EMBL GEMs Chryseobacterium indologenes CI 885: Alternate Carbon Metabolism
Organism: Chryseobacterium indologenes CI 885
90 reactions and 58 genes.
The model file names no subsystems; reactions are grouped by the subsystem or pathway that their identifiers have in BiGG, VMH, KEGG or MetaCyc, so a group may be only a fragment of its pathway.

- H+ + NADH + 2-Dehydro-D-gluconate => D-Gluconate + NAD+ in the cytosol. 2-dehydro-D-gluconate reductase (NADH), encoded by WP_062696236.1.
- 5-Dehydro-D-gluconate + H+ + NADPH <=> D-Gluconate + NADP+ in the cytosol. 5-dehydro-D-gluconate reductase (EC 1.1.1.69), encoded by WP_062699610.1.
- H+ + NADPH + 2-Dehydro-D-gluconate => D-Gluconate + NADP+ in the cytosol. 2-dehydro-D-gluconate reductase (NADPH) (EC 1.1.1.215), encoded by WP_062696236.1.
- D-Ribulose 5-phosphate <=> D-Arabinose 5-phosphate in the cytosol. Arabinose-5-phosphate isomerase (EC 5.3.1.13), encoded by WP_062700205.1.
- 1,4-alpha-D-glucan => Maltohexaose in the cytosol. Alpha-amylase, encoded by WP_062697423.1.
- Maltose + Maltohexaose => D-Glucose + Maltoheptaose in the cytosol. Amylomaltase (maltohexaose) (EC 2.4.1.25), encoded by WP_062701573.1.
- D-Glucose <=> D-Fructose in the cytosol. Xylose isomerase (EC 5.3.1.5), encoded by WP_062696175.1.
- ATP + D-Fructose => ADP + D-Fructose 6-phosphate + H+ in the cytosol. Hexokinase (D-fructose:ATP) (EC 2.7.1.4), encoded by WP_062696351.1 or WP_062698169.1.
- D-Fructose 6-phosphate + H2O => D-Fructose + Phosphate in the cytosol. D-fructose 6-phosphate phosphatase, encoded by WP_062696078.1.
- D-Mannose 6-phosphate <=> D-Fructose 6-phosphate in the cytosol. Mannose-6-phosphate isomerase (EC 5.3.1.8), encoded by WP_062698091.1 or WP_082377049.1.
- H2O + Maltoheptaose => D-Glucose + Maltohexaose in the cytosol. Maltodextrin glucosidase (maltoheptaose) (EC 3.2.1.20), encoded by WP_062696164.1.
- H2O + Maltohexaose => D-Glucose + Maltopentaose in the cytosol. Maltodextrin glucosidase (maltohexaose) (EC 3.2.1.20), encoded by WP_062696164.1.
- Maltose + Maltopentaose => D-Glucose + Maltohexaose in the cytosol. Amylomaltase (maltopentaose) (EC 2.4.1.25), encoded by WP_062701573.1.
- Maltohexaose => Maltotetraosyltrehalose in the cytosol. Maltooligosyltrehalose synthase (maltohexaose), no gene assigned.
- H2O + Maltotetraosyltrehalose => Maltotetraose + Trehalose in the cytosol. Maltooligosyltrehalose trehalohydrolase (maltotetraosyltrehalose), encoded by WP_062698790.1.
- Maltose + Maltotetraose => D-Glucose + Maltopentaose in the cytosol. Amylomaltase (maltotetraose) (EC 2.4.1.25), encoded by WP_062701573.1.
- H2O + Maltopentaose => D-Glucose + Maltotetraose in the cytosol. Maltodextrin glucosidase (maltopentaose) (EC 3.2.1.74), encoded by WP_062696164.1.
- H2O + Maltotetraose => D-Glucose + Maltotriose in the cytosol. Maltodextrin glucosidase (maltotetraose), encoded by WP_062696164.1.
- Maltose + Maltotriose => D-Glucose + Maltotetraose in the cytosol. Amylomaltase (maltotriose) (EC 2.4.1.25), encoded by WP_062701573.1.
- H2O + Maltotriose => D-Glucose + Maltose in the cytosol. Maltodextrin glucosidase (maltotriose) (EC 3.2.1.20), encoded by WP_062696164.1.
- H2O + Trehalose => 2 D-Glucose in the cytosol. Alpha,alpha-trehalase (EC 3.2.1.28), encoded by WP_062697783.1.
- N-acetylmuramate 6-phosphate + H2O => N-Acetyl-D-glucosamine 6-phosphate + D-Lactate in the cytosol. N-acetylmuramate 6-phosphate hydrolase (EC 4.2.1.126), no gene assigned.
- N-Acetyl-D-glucosamine 6-phosphate + H2O => Acetate + D-Glucosamine 6-phosphate in the cytosol. N-acetylglucosamine-6-phosphate deacetylase (EC 3.5.1.25), no gene assigned.
- N-Acetyl-D-mannosamine 6-phosphate <=> N-Acetyl-D-glucosamine 6-phosphate in the cytosol. N-acetylmannosamine 6-phosphate epimerase (EC 5.1.3.9), no gene assigned.
- H2O + NADP+ + Propanal => 2 H+ + NADPH + Propionate (n-C3:0) in the cytosol. Aldehyde dehydrogenase (propanal, NADP), encoded by WP_062703195.1.
- ATP + CoA + Propionate (n-C3:0) => ADP + Phosphate + Propanoyl-CoA in the cytosol. Acetate-CoA ligase (ADP-forming) (EC 6.2.1.13), encoded by WP_062697224.1.
- 2-Oxobutanoate + CoA + Ferredoxin (oxidized form 4:2) <=> CO2 + H+ + Propanoyl-CoA + Ferredoxin (reduced form 4:2) in the cytosol. Pyruvate synthase, no gene assigned.
- (S)-3-Methyl-2-oxopentanoate + CoA + Ferredoxin (oxidized form 4:2) <=> CO2 + H+ + 2-Methylbutanoyl-CoA + Ferredoxin (reduced form 4:2) in the cytosol. 3-methyl-2-oxopentanoate dehydrogenase (ferredoxin), no gene assigned.
- Propanoyl-CoA + Succinate => Propionate (n-C3:0) + Succinyl-CoA in the cytosol. Propanoyl-CoA: succinate CoA-transferase (EC 2.8.3.1), no gene assigned.
- Succinyl-CoA => (S)-Methylmalonyl-CoA in the cytosol. Methylmalonyl-CoA mutase, encoded by WP_062698777.1.
- (R)-Methylmalonyl-CoA <=> (S)-Methylmalonyl-CoA in the cytosol. Methylmalonyl-CoA epimerase (EC 5.1.99.1), encoded by WP_062702185.1.
- Succinyl-CoA => (R)-Methylmalonyl-CoA in the cytosol. Methylmalonyl-CoA mutase (EC 5.4.99.2), encoded by WP_062697045.1 or WP_062698777.1.
- N-Acetyl-D-mannosamine + ATP => N-Acetyl-D-mannosamine 6-phosphate + ADP + H+ in the cytosol. N-acetyl-D-mannosamine kinase (EC 2.7.1.60), no gene assigned.
- D Arabinose <=> D-Ribulose in the cytosol. L-fucose isomerase (EC 5.3.1.3), encoded by WP_062700648.1.
- L-Arabinose <=> L-Ribulose in the cytosol. L-arabinose isomerase (EC 5.3.1.4), encoded by WP_062696155.1.
- ATP + L-Ribulose => ADP + H+ + L-Ribulose 5-phosphate in the cytosol. L-ribulokinase (L-ribulose) (EC 2.7.1.16), encoded by WP_062696157.1.
- L-Ribulose 5-phosphate <=> D-Xylulose 5-phosphate in the cytosol. L-ribulose-phosphate 4-epimerase (EC 5.1.3.4), encoded by WP_062696156.1.
- ATP + Deoxyribose => 2-Deoxy-D-ribose 5-phosphate + ADP + H+ in the cytosol. Deoxyribokinase (EC 2.7.1.15), encoded by WP_062701976.1.
- 2-Deoxy-D-ribose 5-phosphate => Acetaldehyde + Glyceraldehyde 3-phosphate in the cytosol. Deoxyribose-phosphate aldolase (EC 4.1.2.4), encoded by WP_062697711.1.
- Acetaldehyde + H2O + NAD+ => Acetate + 2 H+ + NADH in the cytosol. Aldehyde dehydrogenase (acetaldehyde, NAD) (EC 1.2.1.5), encoded by WP_062696230.1 or WP_062699302.1 or WP_062700088.1 or WP_062703195.1.
- Acetaldehyde + H2O + NADP+ => Acetate + 2 H+ + NADPH in the cytosol. Aldehyde dehydrogenase (acetaldehyde, NADP) (EC 1.2.1.5), encoded by WP_062703195.1.
- D-Tagatose 1,6-biphosphate <=> Dihydroxyacetone phosphate + Glyceraldehyde 3-phosphate in the cytosol. Tagatose-bisphosphate aldolase (EC 4.1.2.40), no gene assigned.
- Dihydroxyacetone phosphate + H2O => Dihydroxyacetone + Phosphate in the cytosol. Alkaline phosphatase (EC 3.1.3.2), encoded by WP_062702591.1.
- Glycerol 3-phosphate + NADP+ <=> Dihydroxyacetone phosphate + H+ + NADPH in the cytosol. Glycerol-3-phosphate dehydrogenase (NADP) (EC 1.1.1.94), encoded by WP_062701342.1.
- D-tartrate => H2O + Oxaloacetate in the cytosol. D(-)-tartrate dehydratase (EC 4.2.1.81), encoded by WP_062698797.1.
- H2O + Sucrose 6-phosphate => D-Fructose + D-Glucose 6-phosphate in the cytosol. Beta-fructofuranosidase (EC 3.2.1.26), no gene assigned.
- D-Glucose 1-phosphate <=> D-Glucose 6-phosphate in the cytosol. Phosphoglucomutase (EC 5.4.2.5), encoded by WP_062699109.1 or WP_062701846.1.
- Alpha-D-Galactose 1-phosphate + H2O => D-Galactose + Phosphate in the periplasm. D-galactose 1-phosphatase (EC 3.1.3.94), encoded by WP_062700111.1.
- H2O + Melibiose => D-Galactose + D-Glucose in the cytosol. A-galactosidase (melibiose) (EC 3.2.1.22), encoded by WP_062696164.1.
- ATP + D-Galactose <=> ADP + Alpha-D-Galactose 1-phosphate + H+ in the cytosol. Galactokinase (EC 2.7.1.6), encoded by WP_062696080.1.
- Alpha-D-Galactose 1-phosphate + UDPglucose <=> D-Glucose 1-phosphate + UDPgalactose in the cytosol. UDPglucose--hexose-1-phosphate uridylyltransferase (EC 2.7.7.12), encoded by WP_062696079.1.
- UDPglucose <=> UDPgalactose in the cytosol. UDPglucose 4-epimerase (EC 5.1.3.2), encoded by WP_062697033.1 or WP_062697168.1 or WP_062701917.1 or WP_062701938.1.
- Galactitol 1-phosphate + NAD+ <=> H+ + NADH + D-Tagatose 6-phosphate in the cytosol. Galactitol-1-phosphate dehydrogenase (EC 1.1.1.251, 1.1.1.), no gene assigned.
- ATP + D-Tagatose 6-phosphate => ADP + H+ + D-Tagatose 1,6-biphosphate in the cytosol. Phosphofructokinase (EC 2.7.1.56), encoded by WP_062696780.1 or WP_062697646.1.
- D-Glucuronate <=> D-Fructuronate in the cytosol. Glucuronate isomerase (D-glucuronate) (EC 5.3.1.12), encoded by WP_062696170.1.
- D-Mannonate + NAD+ <=> D-Fructuronate + H+ + NADH in the cytosol. Mannonate oxidoreductase (EC 1.1.1.57), no gene assigned.
- D-Galacturonate <=> D-Tagaturonate in the cytosol. Glucuronate isomerase (D-galacturonate) (EC 5.3.1.12), encoded by WP_062696170.1.
- Hydroxypyruvate <=> 2-Hydroxy-3-oxopropanoate in the cytosol. Hydroxypyruvate isomerase (EC 5.3.1.22), encoded by WP_062696353.1.
- 2-Hydroxy-3-oxopropanoate + H+ + NADH <=> (R)-Glycerate + NAD+ in the cytosol. Tartronate semialdehyde reductase (EC 1.1.1.60), no gene assigned.
- H+ + Hydroxypyruvate + NADH => (R)-Glycerate + NAD+ in the cytosol. Hydroxypyruvate reductase (NADH) (EC 1.1.1.81), encoded by WP_062696236.1 or WP_062699042.1.
- H+ + Hydroxypyruvate + NADPH => (R)-Glycerate + NADP+ in the cytosol. Hydroxypyruvate reductase (NADPH) (EC 1.1.1.81), encoded by WP_062696236.1.
- Myo-Inositol + NADP+ <=> H+ + NADPH + 2-Inosose in the cytosol. Ketoinositol reductase, no gene assigned.
- H2O + Lactose => D-Galactose + D-Glucose in the cytosol. B-galactosidase (EC 3.2.1.23), encoded by WP_062696252.1.
- H2O + Lactose => D-Galactose + D-Glucose in the periplasm. B-galactosidase (EC 3.2.1.23), encoded by WP_062696252.1.
- H2O + L-Lactaldehyde + NAD+ => 2 H+ + L-Lactate + NADH in the cytosol. Lactaldehyde dehydrogenase (EC 1.2.1.22), encoded by WP_062703195.1.
- H+ + L-Lactaldehyde + NADH <=> (S)-Propane-1,2-diol + NAD+ in the cytosol. Lacaldehyde reductase (S-propane-1,2-diol forming) (EC 1.1.1.77), encoded by WP_062700088.1.
- D-Malate + NAD+ => CO2 + NADH + Pyruvate in the cytosol. Malate decarboxylating oxidoreductase (decarboxylating) (EC 1.1.1.83), no gene assigned.
- D-Mannonate => 2-Dehydro-3-deoxy-D-gluconate + H2O in the cytosol. D-mannonate hydrolyase (EC 4.2.1.8), encoded by WP_062696172.1.
- 2-Dehydro-3-deoxy-D-gluconate + ATP => 2-Dehydro-3-deoxy-D-gluconate 6-phosphate + ADP + H+ in the cytosol. 2-dehydro-3-deoxygluconokinase (EC 2.7.1.45), encoded by WP_062696766.1.
- ATP + CoA + Phenylacetic acid => AMP + Phenylacetyl-CoA + Diphosphate in the cytosol. Phenylacetate-CoA ligase (EC 6.2.1.30), encoded by WP_062701668.1.
- H+ + NADPH + O2 + Phenylacetyl-CoA => H2O + NADP+ + Ring 1,2-epoxyphenylacetyl-CoA in the cytosol. Ring 1,2-phenylacetyl-CoA epoxidase (NADPH), no gene assigned.
- Ring 1,2-epoxyphenylacetyl-CoA <=> 2-oxepin-2(3H)-ylideneacetyl-CoA in the cytosol. Ring 1,2-epoxyphenylacetyl-CoA isomerase (oxepin-CoA forming), encoded by WP_062701679.1.
- 2-oxepin-2(3H)-ylideneacetyl-CoA + 2 H2O + NADP+ => 3-oxo-5,6-dehydrosuberyl-CoA + 2 H+ + NADPH in the cytosol. Oxepin-CoA hydrolase/ 3-oxo-5,6-dehydrosuberyl-CoA semialdehyde dehydrogenase (NADP+), encoded by WP_062701694.1.
- 3-oxo-5,6-dehydrosuberyl-CoA + CoA => 2,3-dehydroadipyl-CoA + Acetyl-CoA in the cytosol. 3-oxo-5,6-dehydrosuberyl-CoA thiolase (EC 2.3.1.223), encoded by WP_062701679.1 and WP_062701684.1.
- 2,3-dehydroadipyl-CoA + H2O <=> (3S)-3-Hydroxyadipyl-CoA in the cytosol. 2,3-dehydroadipyl-CoA hydratase (EC 4.2.1.17), no gene assigned.
- (3S)-3-Hydroxyadipyl-CoA + NAD+ <=> H+ + NADH + 3-Oxoadipyl-CoA in the cytosol. 3-hydroxyadipyl-CoA dehydrogenase (NAD+) (EC 1.1.1.35), no gene assigned.
- 2-Phosphoglycolate + H2O => Glycolate + Phosphate in the cytosol. Phosphoglycolate phosphatase (EC 3.1.3.18), encoded by WP_062699406.1.
- D-Mannose 1-phosphate <=> D-Mannose 6-phosphate in the cytosol. Phosphomannomutase (EC 5.4.2.8), encoded by WP_062698091.1 or WP_062699904.1 or WP_062700433.1.
- H2O + D-Mannose 6-phosphate => D-Mannose + Phosphate in the cytosol. Mannose 6-phosphate phosphatase, encoded by WP_062696078.1.
- ATP + D-Mannose => ADP + H+ + D-Mannose 6-phosphate in the cytosol. Hexokinase (D-mannose:ATP) (EC 2.7.1.7), no gene assigned.
- H2O + Alpha,alpha'-Trehalose 6-phosphate => D-Glucose 6-phosphate + D-Glucose in the cytosol. Trehalose-6-phosphate hydrolase (EC 3.2.1.93), encoded by WP_062702978.1.
- H2O + Trehalose => 2 D-Glucose in the periplasm. Alpha,alpha-trehalase (periplasm) (EC 3.2.1.28), encoded by WP_062697783.1.
- D-Xylose <=> D-Xylulose in the cytosol. Xylose isomerase (EC 5.3.1.5), encoded by WP_062696175.1.
- ATP + D-Xylulose => ADP + H+ + D-Xylulose 5-phosphate in the cytosol. Xylulokinase (EC 2.7.1.17), encoded by WP_062696157.1 or WP_062696176.1.
- ATP + L-Xylulose => ADP + H+ + L-Xylulose 5-phosphate in the cytosol. L-xylulokinase (EC 2.7.1.53), encoded by WP_062696157.1.
- L-Xylulose 5-phosphate => L-Ribulose 5-phosphate in the cytosol. L-xylulose 5-phosphate 3-epimerase (EC 5.1.3.22), encoded by WP_062696156.1.
- Glycerol 3-phosphate + H2O => Glycerol + Phosphate in the cytosol. Glycerol-3-phosphatase (EC 3.1.3.21), encoded by WP_062696078.1.
- ATP + Glycerol => ADP + Glycerol 3-phosphate + H+ in the cytosol. Glycerol kinase (EC 2.7.1.30), encoded by WP_062700821.1.
- H2O + Alpha-D-Ribose 5-phosphate => Phosphate + D-Ribose in the cytosol. Ribose 5-phosphate phosphatase, encoded by WP_062696078.1.
- ATP + D-Ribose => ADP + H+ + Alpha-D-Ribose 5-phosphate in the cytosol. Ribokinase (EC 2.7.1.15), encoded by WP_062701976.1.